Mariniplasma_anaerobium (FreilichLab/Supplementary_methanogenesis): Thiamine metabolism
Organism: Mariniplasma anaerobium
4 reactions and 3 genes.
The model file names no subsystems; reactions are grouped by the subsystem or pathway that their identifiers have in BiGG, VMH, KEGG or MetaCyc, so a group may be only a fragment of its pathway.

1. Thiamin hydrolase, EC 3.5.99.2
   H2O + Thiamin ⇌ 4-Methyl-5--2-hydroxyethyl-thiazole + H+ + Toxopyrimidine  (cytosol_0)
   Genes: fig_6666666_941704_peg_1704

2. ATP:4-methyl-5-(2-hydroxyethyl)-thiazole 2-phosphotransferase, EC 2.7.1.50
   4-Methyl-5--2-phosphoethyl-thiazole + ADP → 4-Methyl-5--2-hydroxyethyl-thiazole + ATP  (cytosol_0)

3. ATP thiamine diphosphotransferase, EC 2.7.6.2
   ATP + Thiamin ⇌ TPP + AMP  (cytosol_0)
   Genes: fig_6666666_941704_peg_1303

4. 1-Deoxy-D-xylulose-5-phosphate pyruvate-lyase (carboxylating), EC 2.2.1.7
   Pyruvate + Glyceraldehyde3-phosphate + H+ → 1-deoxy-D-xylulose5-phosphate + CO2  (cytosol_0)
   Genes: fig_6666666_941704_peg_1115